# Multi-process regulation > phosphatidylinositol and inositol phosphate system > degradation > SAC phosphoinositide phosphatase activities

Organism: Oropetium thomaeum
Source: MapMan bin assignment (PLAZA 5.0)

Multi-process regulation > phosphatidylinositol and inositol phosphate system > degradation > SAC phosphoinositide phosphatase activities > SAC-group-I phosphoinositide 3,5-phosphatase (4):
Ot_Chr1_g04418 Ot_Chr2_g17247 Ot_Chr4_g00288 Ot_Chr9_g13684

Multi-process regulation > phosphatidylinositol and inositol phosphate system > degradation > SAC phosphoinositide phosphatase activities > SAC-group-II  phosphoinositide 3-/4-phosphatase (2):
Ot_Chr4_gn35063, Ot_Chr1_g11439

Multi-process regulation > phosphatidylinositol and inositol phosphate system > degradation > SAC phosphoinositide phosphatase activities > SAC-group-III phosphoinositide phosphatase (1):
Ot_Chr3_g22340

Identifier: 27.5.2.7
Parent bin: Multi-process regulation > phosphatidylinositol and inositol phosphate system > degradation
Child terms with annotated genes: Multi-process regulation > phosphatidylinositol and inositol phosphate system > degradation > SAC phosphoinositide phosphatase activities > SAC-group-I phosphoinositide 3,5-phosphatase (4); Multi-process regulation > phosphatidylinositol and inositol phosphate system > degradation > SAC phosphoinositide phosphatase activities > SAC-group-II  phosphoinositide 3-/4-phosphatase (2); Multi-process regulation > phosphatidylinositol and inositol phosphate system > degradation > SAC phosphoinositide phosphatase activities > SAC-group-III phosphoinositide phosphatase (1)
